Tetrahydrofolate interconversion in Planomonospora parontospora subsp. sphaerica

Class: One-carbon metabolism. Proteins placed by automatic annotation (unreviewed entries).

Member: glycine hydroxymethyltransferase (EC 2.1.2.1). Genes: glyA_1 (PS9374_01711, A0A161LJW4), glyA_2 (PS9374_06355, A0A161LY57), glyA (PS9374_01049, A0A171BPZ0)
  (6R)-5,10-methylene-5,6,7,8-tetrahydrofolate + glycine + H2O = (6S)-5,6,7,8-tetrahydrofolate + L-serine [RHEA:15481]
Member: methylenetetrahydrofolate reductase (NADH) (EC 1.5.1.54); methylenetetrahydrofolate reductase [NAD(P)H] (EC 1.5.1.20). Genes: PS9374_00518 (A0A171BBN4)
  (6S)-5-methyl-5,6,7,8-tetrahydrofolate + NAD(+) = (6R)-5,10-methylene-5,6,7,8-tetrahydrofolate + NADH + H(+) [RHEA:19821]
Member: methenyltetrahydrofolate cyclohydrolase (EC 3.5.4.9); methylenetetrahydrofolate dehydrogenase (NADP(+)) (EC 1.5.1.5). Genes: folD (PS9374_02191, A0A171CDF9)
  (6R)-5,10-methenyltetrahydrofolate + H2O = (6R)-10-formyltetrahydrofolate + H(+) [RHEA:23700]
  (6R)-5,10-methylene-5,6,7,8-tetrahydrofolate + NADP(+) = (6R)-5,10-methenyltetrahydrofolate + NADPH [RHEA:22812]
Other members. Genes: PS9374_01442 (A0A171BYM4)
